Tricarboxylic acid cycle in Cruoricaptor ignavus

Class: Carbohydrate metabolism. Proteins placed by automatic annotation (unreviewed entries).

Sub-pathway: (S)-malate from fumarate
Step 1 of 1: fumarate hydratase (EC 4.2.1.2). Genes: fumC (SAMN05443429_101415, A0A1M6ATY9)
  (S)-malate = fumarate + H2O [RHEA:12460]

Sub-pathway: oxaloacetate from (S)-malate (quinone route)
Step 1 of 1: malate dehydrogenase (quinone) (EC 1.1.5.4). Genes: mqo (SAMN05443429_10394, A0A1M6D279)
  (S)-malate + a quinone = a quinol + oxaloacetate [RHEA:46012]

Sub-pathway: isocitrate from oxaloacetate
Step 1 of 2: citrate synthase (unknown stereospecificity) (EC 2.3.3.16); citrate (Si)-synthase (EC 2.3.3.1). Genes: SAMN05443429_101274 (A0A1M6AGD5)
  oxaloacetate + acetyl-CoA + H2O = citrate + CoA + H(+) [RHEA:16845]
Step 2 of 2: aconitate hydratase (EC 4.2.1.3). Genes: SAMN05443429_101376 (A0A1M6AQ03)
  citrate = D-threo-isocitrate [RHEA:10336]

Sub-pathway: succinate from succinyl-CoA (ligase route)
Step 1 of 1: succinate--CoA ligase (ADP-forming) (EC 6.2.1.5); succinate--CoA ligase (GDP-forming) (EC 6.2.1.4). Genes: sucD (SAMN05443429_103136, A0A1M6D6I6), sucC (SAMN05443429_10846, A0A1M6G447)
  succinate + ATP + CoA = succinyl-CoA + ADP + phosphate [RHEA:17661]
  GTP + succinate + CoA = succinyl-CoA + GDP + phosphate [RHEA:22120]
